One subsystem of Model Exported from COBRA Toolbox (emilpaulitz/PCM), a genome-scale metabolic model of Adiantum capillus-veneris: 4 reactions and 33 genes.

- NAD+ + CoA + 3 H+, proton + 2-Oxoadipate -> NADH + CO2, carbon dioxide + Glutaryl-CoA in the chloroplast. 2-oxoadipate dehydrogenase complex (EC 1.2.1.-), encoded by lcl_JABFUD020000001.1_prot_KAI5083836.1_6 or lcl_JABFUD020000008.1_prot_KAI5076162.1_247 or lcl_JABFUD020000008.1_prot_KAI5076852.1_248. Imported from aragem model, gpr from Uniprot
- 3-Hydroxyanthranilate -> CO2, carbon dioxide + 2-Aminophenol in the chloroplast. rxn01931 (EC 4.1.1.-), encoded by lcl_JABFUD020000001.1_prot_KAI5084060.1_279 or rbcL_GeneID:807346_ribulose. Imported from aragem model, gpr from Uniprot
- H2O, water + H+, proton + (Indol-3-yl)acetamide -> Ammonia + Indole-3-acetate in the chloroplast. indole-3-acetamide amidohydrolase (EC 3.5.1.4), encoded by GRMZM2G022192_T01.CDS or GRMZM5G819320_T01.CDS or GRMZM2G022192_T03.CDS or GRMZM5G819320_T02.CDS or GRMZM2G022192_T02.CDS or GRMZM2G443495_T02.CDS or GRMZM2G053466_T07.CDS or GRMZM2G169087_T01.CDS or GRMZM2G117614_T01.CDS or GRMZM2G053466_T08.CDS or GRMZM2G117614_T04.CDS or GRMZM2G111309_T01.CDS or GRMZM2G053466_T04.CDS or GRMZM2G443495_T04.CDS or GRMZM2G443495_T05.CDS or GRMZM2G159542_T02.CDS or GRMZM2G117614_T03.CDS or GRMZM2G443495_T01.CDS or GRMZM2G053466_T03.CDS or GRMZM2G159542_T01.CDS or GRMZM2G053466_T01.CDS or GRMZM2G053466_T02.CDS or GRMZM2G103825_T01.CDS or GRMZM2G023023_T01.CDS or GRMZM2G053466_T06.CDS or GRMZM2G443495_T03.CDS or GRMZM2G117614_T02.CDS or GRMZM2G053466_T05.CDS. Evidence and GPR from Uniprot or BRENDA
- H2O, water + O2, oxygen + 5-Hydroxyindoleacetaldehyde -> Hydrogen peroxide + 5-Hydroxyindoleacetate in the chloroplast. 5-hydroxyindoleacetaldehyde:oxygen oxidoreductase (EC 1.2.3.1), encoded by unknown gene. Evidence and GPR from Uniprot or BRENDA

Subsystem: Tryptophan metabolism